MapMan bin: Nutrient uptake > phosphorus assimilation > phosphate uptake
Species: Pisum sativum
Database: MapMan bin assignment (PLAZA 5.0)
Identifier: 25.3.2
Parent bin: Nutrient uptake > phosphorus assimilation
Child terms with annotated genes: Nutrient uptake > phosphorus assimilation > phosphate uptake > phosphate transporter (PHT1) (11); Nutrient uptake > phosphorus assimilation > phosphate uptake > phosphate transporter (PHO1) (8); Nutrient uptake > phosphorus assimilation > phosphate uptake > phosphate transporter trafficking factor (PHF1) (1)

Nutrient uptake > phosphorus assimilation > phosphate uptake > phosphate transporter (PHT1) (11):
- Psat0s441g0080
- Psat2g057760
- Psat2g062320
- Psat3g056840
- Psat3g057880
- Psat3g058920
- Psat5g104680
- Psat6g039280
- Psat6g042960
- Psat6g110760
- Psat6g125640

Nutrient uptake > phosphorus assimilation > phosphate uptake > phosphate transporter (PHO1) (8):
- Psat0ss9727g0040
- Psat2g116160
- Psat3g199640
- Psat3g199680
- Psat3g199720
- Psat4g113960
- Psat6g104560
- Psat6g122480

Nutrient uptake > phosphorus assimilation > phosphate uptake > phosphate transporter trafficking factor (PHF1) (1):
Psat6g174200
